16S rRNA modification in Opitutae bacterium ISCC 51

Genome GCA_014529665.2 (Verrucomicrobiota); 10 of 16 orthologous groups present.

- RsmA, 16S rRNA A1518 and A1519 N6-dimethyltransferase RsmA/KsgA/DIM1 (COG0030; EC 2.1.1.182): F7C95_15810 (QXD23375.1, 277 aa)
- RsmB, 16S rRNA C967 or C1407 C5-methylase, RsmB/RsmF family (COG0144; EC 2.1.1.176): F7C95_03480 (QXD24973.1, 426 aa)
- RsmC, 16S rRNA G1207 or 23S rRNA G1835 methylase RsmC/RlmG (COG2813; EC 2.1.1.172;EC 2.1.1.174): F7C95_10120 (QXD26202.1, 222 aa)
- RsmD, 16S rRNA G966 N2-methylase RsmD (COG0742; EC 2.1.1.171): F7C95_19995 (QXD24157.1, 186 aa)
- RsmE, 16S rRNA U1498 N3-methylase RsmE (COG1385; EC 2.1.1.193): F7C95_19990 (QXD24156.1, 241 aa), F7C95_20000 (QXD24158.1, 237 aa)
- RsmG, 16S rRNA G527 N7-methylase RsmG (COG0357; EC 2.1.1.170): F7C95_06565 (QXD25554.1, 216 aa)
- RmsH, 16S rRNA C1402 N4-methylase RsmH (COG0275; EC 2.1.1.199): F7C95_02730 (QXD24838.1, 196 aa), F7C95_13945 (QXD23029.1, 322 aa)
- RsmI, 16S rRNA C1402 (ribose-2'-O) methylase RsmI (COG0313; EC 2.1.1.198): F7C95_11160 (QXD22512.1, 238 aa)
- RsuA, 16S rRNA U516 or 23S rRNA U2605 pseudouridylate synthase RsuA (COG1187; EC 5.4.99.19): F7C95_13210 (QXD22893.1, 241 aa)
- YbeY, 16S rRNA maturation RNase YbeY (COG0319): F7C95_02350 (QXD24764.1, 159 aa)
Not found in this genome: RimM (COG0806), IMP4 (COG2136), Nop10 (COG2260), Tsr3 (COG2042), GAR1 (COG3277), RlmE (COG0293)
